A KEGG organism pathway
Organism: Macaca nemestrina (pig-tailed macaque) (Eukaryotes > Animals > Mammals > Primates)
Derived from the reference map by orthology, which does not show that the pathway is active here.

[Interactions and regulation (reference wiring, genes placed by orthology)]
[Protein]-N(epsilon)-(carboxymethyl)lysine/[Protein]-N(epsilon)-(carboxyethyl)lysine/[Protein]-pyrraline activates OLR1 and AGER.
AGER indirectly activates Hydrogen peroxide/Superoxide.
AGER indirectly activates the complex of RAC1 + NOX1/CYBB + CYBA + NCF1 + NCF2 + NCF4.
The complex of RAC1 + NOX1/CYBB + CYBA + NCF1 + NCF2 + NCF4 activates Hydrogen peroxide/Superoxide.
Hydrogen peroxide/Superoxide indirectly activates SRC.
SRC activates RAC1, CDC42 and HRAS/KRAS/NRAS.
SRC indirectly activates JAK2.
JAK2 activates STAT3 by phosphorylation.
HRAS/KRAS/NRAS activates MAPK1/MAPK3 and MAPK14 group (MAPK14, MAPK13, MAPK11, MAPK12).
MAPK14 group indirectly activates NFKB1/RELA.
NFKB1/RELA represses expression of NOS3 and BCL2.
NFKB1/RELA activates SELE, SELP, ICAM1, VCAM1, CCL2, CXCL8, MMP1/MMP3/MMP9, STAMBPL1, IL1B, IL6 and TNF.
MAPK1/MAPK3 indirectly activates NFKB1/RELA.
CDC42 activates MAP2K4/MAP2K7 and MAP2K3/MAP2K6.
MAP2K3/MAP2K6 activates MAPK14 group by phosphorylation.
MAP2K4/MAP2K7 activates MAPK10/MAPK9/MAPK8 by phosphorylation.
MAPK10/MAPK9/MAPK8 activates FOS/JUN by phosphorylation.
FOS/JUN induces expression of CCL2, ICAM1 and CXCL8.
RAC1 activates MAP2K4/MAP2K7 and MAP2K3/MAP2K6.
OLR1 activates ROCK2.
OLR1 binds ARHGEF1.
OLR1 indirectly activates MAPK10/MAPK9/MAPK8, PRKCA and the complex of RAC1 + NOX1/CYBB + CYBA + NCF1 + NCF2 + NCF4.
ARHGEF1 activates MMP1 and RHOA.
MMP1 activates RHOA.
RHOA activates ROCK2.
ROCK2 inhibits NOS3 by phosphorylation.
PRKCA indirectly activates POU2F3/POU2F1/POU2F2.
POU2F3/POU2F1/POU2F2 induces expression of OLR1, CD40 and CD40LG.
POU2F3/POU2F1/POU2F2 represses expression of CYP1A1 group (CYP1A1, CYP2B6, CYP2C93, CYP2C8, CYP2C9, CYP2C19, CYP2J2, 105481168 [CYP2C8]).
MAPK10/MAPK9/MAPK8 indirectly inhibits SOD2.
PIK3CB group (PIK3CB, PIK3CD, PIK3CA, PIK3R1, PIK3R2, PIK3R3) activates Phosphatidylinositol-3,4,5-trisphosphate.
Phosphatidylinositol-3,4,5-trisphosphate activates AKT3/AKT1/AKT2.
AKT3/AKT1/AKT2 activates BCL2L1 and BCL2.
AKT3/AKT1/AKT2 activates NOS3 by phosphorylation.
AKT3/AKT1/AKT2 inhibits BAX and BAD by phosphorylation.
HSPA8 group (HSPA8, HSPA1L, HSPA1B, HSPA6, HSPA2, HSPA4, HSP90AA1, HSP90AB1, HSP90B1, 105486316 [groEL], 105498547 [HSPA1_6_8], 105466741 [HSP90A]) activates TLR2.
TLR2 activates the complex of MYD88 + TIRAP.
NCF1 indirectly activates Hydrogen peroxide/Superoxide.
LBP binds CD14.
CD14 activates TLR4.
TLR4 activates the complex of MYD88 + TIRAP and TICAM2.
TICAM2 activates TICAM1.
TICAM1 activates the complex of TRAF3 + MIB1/MIB2.
The complex of TRAF3 + MIB1/MIB2 activates TANK.
TANK activates the complex of TBK1 + IKBKE.
The complex of TBK1 + IKBKE activates IRF7 and IRF3 by phosphorylation.
IRF7 induces expression of IFNA21 group (IFNA21, IFNA8, IFNA6, IFNB1, 105498418 [IFNA], 105498425 [IFNA], 105498426 [IFNA], 105498430 [IFNA]).
IRF3 induces expression of IFNA21 group.
LY96 binds TLR4.
MYD88 activates the complex of IRAK1 + TRAF6 + IRAK4.
TRAF6 activates the complex of MAP3K7 + TAB1 + TAB2.
MAP3K7 activates CHUK/IKBKB/105471007 [IKBKG], MAP2K3/MAP2K6 and MAP2K4/MAP2K7 by phosphorylation.
CHUK/IKBKB/105471007 [IKBKG] phosphorylates NFKBIA.
NFKB1/RELA induces expression of SELE, SELP, ICAM1, VCAM1, CCL2, CXCL8, MMP1/MMP3/MMP9, STAMBPL1, IL1B, IL6 and TNF.
CD36 binds LYN.
LYN activates PTK2 and VAV2/VAV1/VAV3.
VAV2/VAV1/VAV3 activates RAC1.
RAC1 activates the complex of NOX1/CYBB + CYBA + NCF1 + NCF2 + NCF4.
The complex of PPARG + RXRA/RXRB/RXRG induces expression of CD36 and PPARG.
TLR2/TLR4/TLR6 activates the complex of MYD88 + TIRAP.
TLR2/TLR4/TLR6 indirectly activates MAPK1/MAPK3.
MAPK1/MAPK3 indirectly activates RAP1A/RAP1B.
RAP1A/RAP1B activates RAC1.
OLR1 indirectly activates the complex of NOX1/CYBB + CYBA + NCF1 + NCF2 + NCF4.
CYBA activates Hydrogen peroxide/Superoxide.
Hydrogen peroxide/Superoxide indirectly activates NFKB1/RELA.
NFKB1/RELA induces expression of CCL5, CCL3/105468574 [CCL3], CXCL1 group (CXCL1, 105471157 [CXCL1_2_3], 105477292 [CXCL1_2_3], 105477387 [CXCL1_2_3]), IL12A/IL12B, NLRP3, IL18 and OLR1.
MYD88 activates the complex of IRAK1 + TRAF6 + IRAK4.
Calcium cation activates CAMK2G group (CAMK2G, CAMK2A, CAMK2D, CAMK2B).
CAMK2G group indirectly activates Hydrogen peroxide.
TRAF6 activates the complex of MAP3K7 + TAB1 + TAB2.
The complex of MAP3K7 + TAB1 + TAB2 activates CHUK/IKBKB/105471007 [IKBKG] by phosphorylation.
NFKBIA dissociates from NFKB1/RELA.
HSPA5 inhibits ATF6, EIF2AK3 and ERN1.
ERN1 activates TRAF2.
TRAF2 activates MAP3K7, MAP3K5 and XBP1.
MAP3K5 activates MAPK10/MAPK9/MAPK8 by phosphorylation.
MAP3K7 indirectly activates NFKB1/RELA.
EIF2AK3 activates EIF2S1.
EIF2S1 activates ATF4.
ATF4 induces expression of DDIT3.
DDIT3 induces expression of ERO1A.
ERO1A indirectly activates ITPR1.
NLRP3 binds PYCARD.
PYCARD binds 105493685 [CASP1]/105493689 [CASP1].
105493685 [CASP1]/105493689 [CASP1] activates 105493685 [CASP1]/105493689 [CASP1].
105493685 [CASP1]/105493689 [CASP1] activates IL1B and IL18.
TNFSF10 activates TNFRSF10B/TNFRSF10A.
TNFRSF10B/TNFRSF10A indirectly activates CASP8.
CASP8 activates BID, CASP6, CASP3/105492342 [CASP3] and CASP7.
VLDLR activates PIK3CB group.
Phosphatidylinositol-3,4,5-trisphosphate activates PDPK1 and PLCB3 group (PLCB3, PLCB4, PLCB1, PLCB2, PLCG1).
PLCB3 group activates D-myo-Inositol 1,4,5-trisphosphate.
PDPK1 activates AKT3/AKT1/AKT2.
AKT3/AKT1/AKT2 inhibits GSK3B by phosphorylation.
GSK3B inhibits NFATC1/NFATC2/NFATC3 by phosphorylation.
Calcium cation binds CALM2 group (CALM2, CALM1, CALM3, CALML4, CALML3, CALML5, CALML6, 105483519 [CALM], 105492388 [CALM]).
CALM2 group activates PPP3CB group (PPP3CB, PPP3CC, PPP3CA, PPP3R1, PPP3R2).
PPP3CB group activates NFATC1/NFATC2/NFATC3 by dephosphorylation.
TNF activates TNFRSF1A.
TNFRSF1A indirectly activates CASP8.
FASLG activates STAMBPL1.
STAMBPL1 indirectly activates CASP8.
OLR1 indirectly inhibits BCL2.
OLR1 indirectly induces expression of BAX.
BCL2 inhibits BAX.
CYCS group (CYCS, 105477037 [CYC], 105477715 [CYC], 105485043 [CYC], 105486922 [CYC], 105487609 [CYC], 105491771 [CYC], 105495023 [CYC], 105495842 [CYC], 105497820 [CYC], 112428088 [CYC]) activates CASP9.
CYCS group binds APAF1.
CASP9 activates CASP6, CASP3/105492342 [CASP3] and CASP7.

[Genes]
PIK3CB (105469947): phosphatidylinositol 4,5-bisphosphate 3-kinase catalytic subunit beta isoform isoform X1 [K00922; EC 2.7.1.153]
PIK3CD (105478978): phosphatidylinositol 4,5-bisphosphate 3-kinase catalytic subunit delta isoform isoform X1 [K00922; EC 2.7.1.153]
PIK3CA (105489973): phosphatidylinositol 4,5-bisphosphate 3-kinase catalytic subunit alpha isoform [K00922; EC 2.7.1.153]
PLCG1 (105496357): 1-phosphatidylinositol 4,5-bisphosphate phosphodiesterase gamma-1 isoform X1 [K01116; EC 3.1.4.11]
105493685: caspase-1 isoform X1 [K01370; EC 3.4.22.36]
105493689: caspase-1 isoform X1 [K01370; EC 3.4.22.36]
MMP1 (105493708): interstitial collagenase [K01388; EC 3.4.24.7]
MMP3 (105493711): stromelysin-1 [K01394; EC 3.4.24.17]
MMP9 (105496466): LOW QUALITY PROTEIN: matrix metalloproteinase-9 [K01403; EC 3.4.24.35]
APAF1 (105463369): apoptotic protease-activating factor 1 isoform X1 [K02084]
BAD (105469512): bcl2-associated agonist of cell death [K02158]
BAX (105478665): apoptosis regulator BAX isoform X1 [K02159]
BCL2 (105477002): apoptosis regulator Bcl-2 [K02161]
CALM2 (105464979): calmodulin-2 [K02183]
CALM1 (105467562): calmodulin-1 isoform X1 [K02183]
CALM3 (105478585): calmodulin-3 isoform X1 [K02183]
105483519: calmodulin-like [K02183]
CALML4 (105488029): LOW QUALITY PROTEIN: calmodulin-like protein 4 [K02183]
105492388: calmodulin-like [K02183]
CALML3 (105494378): calmodulin-like protein 3 [K02183]
CALML5 (105494380): calmodulin-like protein 5 [K02183]
CALML6 (105496718): calmodulin-like protein 6 isoform X1 [K02183]
CASP3 (105466747): LOW QUALITY PROTEIN: caspase-3 [K02187; EC 3.4.22.56]
105492342: caspase-3-like isoform X1 [K02187; EC 3.4.22.56]
NFKB1 (105486337): nuclear factor NF-kappa-B p105 subunit isoform X3 [K02580]
PIK3R1 (105475205): phosphatidylinositol 3-kinase regulatory subunit alpha isoform X1 [K02649]
PIK3R2 (105488082): LOW QUALITY PROTEIN: phosphatidylinositol 3-kinase regulatory subunit beta [K02649]
PIK3R3 (105494953): LOW QUALITY PROTEIN: phosphatidylinositol 3-kinase regulatory subunit gamma [K02649]
PRKCA (105469029): protein kinase C alpha type isoform X1 [K02677; EC 2.7.11.13]
HRAS (105494134): GTPase HRas isoform X1 [K02833]
GSK3B (105470323): glycogen synthase kinase-3 beta isoform X1 [K03083; EC 2.7.11.26]
TNF (105497642): tumor necrosis factor isoform X2 [K03156]
TNFRSF1A (105484176): tumor necrosis factor receptor superfamily member 1A [K03158]
CD40 (105496469): tumor necrosis factor receptor superfamily member 5 [K03160]
CD40LG (105481370): tumor necrosis factor ligand superfamily member 5 [K03161]
TRAF2 (105471953): TNF receptor-associated factor 2 isoform X1 [K03173; EC 2.3.2.27]
TRAF3 (105467377): TNF receptor-associated factor 3 isoform X1 [K03174]
TRAF6 (105471571): TNF receptor-associated factor 6 [K03175; EC 2.3.2.27]
EIF2S1 (105472858): eukaryotic translation initiation factor 2 subunit 1 [K03237]
HSPA8 (105476325): heat shock cognate 71 kDa protein [K03283]
HSPA1L (105497606): heat shock 70 kDa protein 1-like [K03283]
HSPA1B (105497607): heat shock 70 kDa protein 1 isoform X1 [K03283]
HSPA6 (105498221): LOW QUALITY PROTEIN: heat shock 70 kDa protein 6 [K03283]
105498547: LOW QUALITY PROTEIN: heat shock cognate 71 kDa protein-like [K03283]
105486316: 60 kDa heat shock protein, mitochondrial [K04077; EC 5.6.1.7]
105466741: LOW QUALITY PROTEIN: heat shock protein HSP 90-alpha-like [K04079]
HSP90AA1 (105467389): heat shock protein HSP 90-alpha [K04079]
HSP90AB1 (105489542): heat shock protein HSP 90-beta [K04079]
PPP3CB (105466019): serine/threonine-protein phosphatase 2B catalytic subunit beta isoform isoform X1 [K04348; EC 3.1.3.16]
PPP3CC (105482080): serine/threonine-protein phosphatase 2B catalytic subunit gamma isoform isoform X1 [K04348; EC 3.1.3.16]
PPP3CA (105486352): serine/threonine-protein phosphatase 2B catalytic subunit alpha isoform isoform X1 [K04348; EC 3.1.3.16]
RAP1A (105479203): ras-related protein Rap-1A isoform X1 [K04353]
MAPK1 (105480656): LOW QUALITY PROTEIN: mitogen-activated protein kinase 1 [K04371; EC 2.7.11.24]
MAPK3 (105482882): mitogen-activated protein kinase 3 [K04371; EC 2.7.11.24]
ATF4 (105464416): cyclic AMP-dependent transcription factor ATF-4 [K04374]
FOS (105495778): proto-oncogene c-Fos [K04379]
FASLG (105484428): tumor necrosis factor ligand superfamily member 6 [K04389]
STAMBPL1 (105480710): tumor necrosis factor receptor superfamily member 6 precursor [K04390]
CD14 (105467032): monocyte differentiation antigen CD14 [K04391]
RAC1 (105497946): ras-related C3 botulinum toxin substrate 1 isoform X1 [K04392]
CDC42 (105494398): cell division control protein 42 homolog isoform X1 [K04393]
CASP6 (105486264): caspase-6 isoform X1 [K04396; EC 3.4.22.59]
CASP7 (105466939): LOW QUALITY PROTEIN: caspase-7 [K04397; EC 3.4.22.60]
CASP8 (105468105): caspase-8 isoform X1 [K04398; EC 3.4.22.61]
CASP9 (105473212): caspase-9 [K04399; EC 3.4.22.62]
TAB1 (105464421): TAK1-binding protein 1 [K04403]
TAB2 (105489001): TGF-beta-activated kinase 1 and MAP3K7-binding protein 2 isoform X1 [K04404]
MAP3K5 (105465677): mitogen-activated protein kinase kinase kinase 5 isoform X1 [K04426; EC 2.7.11.25]
MAP3K7 (105496641): mitogen-activated protein kinase kinase kinase 7 isoform X1 [K04427; EC 2.7.11.25]
MAP2K4 (105473552): dual specificity mitogen-activated protein kinase kinase 4 isoform X1 [K04430; EC 2.7.12.2]
MAP2K7 (105481345): LOW QUALITY PROTEIN: dual specificity mitogen-activated protein kinase kinase 7 [K04431; EC 2.7.12.2]
MAP2K3 (105493311): dual specificity mitogen-activated protein kinase kinase 3 isoform X1 [K04432; EC 2.7.12.2]
MAP2K6 (105469063): dual specificity mitogen-activated protein kinase kinase 6 isoform X1 [K04433; EC 2.7.12.2]
MAPK10 (105479668): mitogen-activated protein kinase 10 isoform X1 [K04440; EC 2.7.11.24]
MAPK9 (105484084): mitogen-activated protein kinase 9 [K04440; EC 2.7.11.24]
MAPK8 (105486663): mitogen-activated protein kinase 8 isoform X1 [K04440; EC 2.7.11.24]
MAPK14 (105474512): mitogen-activated protein kinase 14 isoform X1 [K04441; EC 2.7.11.24]
MAPK13 (105474514): mitogen-activated protein kinase 13 isoform X1 [K04441; EC 2.7.11.24]
MAPK11 (105489757): mitogen-activated protein kinase 11 [K04441; EC 2.7.11.24]
MAPK12 (105489758): mitogen-activated protein kinase 12 isoform X1 [K04441; EC 2.7.11.24]
NFATC1 (105489353): nuclear factor of activated T-cells, cytoplasmic 1 [K04446]
JAK2 (105491847): tyrosine-protein kinase JAK2 isoform X1 [K04447; EC 2.7.10.2]
JUN (105495146): transcription factor AP-1 [K04448]
TP53 (105473688): cellular tumor antigen p53 [K04451]
DDIT3 (105474105): DNA damage-inducible transcript 3 [K04452]
AKT3 (105474669): RAC-gamma serine/threonine-protein kinase isoform X1 [K04456; EC 2.7.11.1]
AKT1 (105489842): RAC-alpha serine/threonine-protein kinase [K04456; EC 2.7.11.1]
AKT2 (105495343): RAC-beta serine/threonine-protein kinase isoform X1 [K04456; EC 2.7.11.1]
CHUK (105478402): inhibitor of nuclear factor kappa-B kinase subunit alpha isoform X1 [K04467; EC 2.7.11.10]
RHOA (105480439): transforming protein RhoA [K04513]
CAMK2G (105466008): calcium/calmodulin-dependent protein kinase type II subunit gamma isoform X1 [K04515; EC 2.7.11.17]
CAMK2A (105466870): calcium/calmodulin-dependent protein kinase type II subunit alpha isoform X1 [K04515; EC 2.7.11.17]
CAMK2D (105486221): calcium/calmodulin-dependent protein kinase type II subunit delta isoform X5 [K04515; EC 2.7.11.17]
CAMK2B (105494213): calcium/calmodulin-dependent protein kinase type II subunit beta isoform X1 [K04515; EC 2.7.11.17]
IL1B (105471787): interleukin-1 beta [K04519]
SOD2 (105492026): superoxide dismutase [Mn], mitochondrial [K04564; EC 1.15.1.1]
BCL2L1 (105496162): bcl-2-like protein 1 isoform X1 [K04570]
STAT3 (105472413): signal transducer and activator of transcription 3 [K04692]
TNFSF10 (105465646): tumor necrosis factor ligand superfamily member 10 [K04721]
TNFRSF10B (105482067): tumor necrosis factor receptor superfamily member 10A/B [K04722]
TNFRSF10A (105482149): tumor necrosis factor receptor superfamily member 10A/B [K04722]
BID (105480751): BH3-interacting domain death agonist [K04726]
MYD88 (105480196): myeloid differentiation primary response protein MyD88 [K04729]
IRAK1 (105467308): interleukin-1 receptor-associated kinase 1 [K04730; EC 2.7.11.1]
IRAK4 (105470108): interleukin-1 receptor-associated kinase 4 isoform X1 [K04733; EC 2.7.11.1]
NFKBIA (105477978): NF-kappa-B inhibitor alpha [K04734]
RELA (105469585): transcription factor p65 isoform X1 [K04735]
ITPR1 (105477623): inositol 1,4,5-trisphosphate receptor type 1 isoform X1 [K04958]
LBP (105496327): lipopolysaccharide-binding protein [K05399]
LY96 (105483574): lymphocyte antigen 96 [K05400]
TIRAP (105476239): toll-interleukin 1 receptor (TIR) domain-containing adaptor protein [K05403]
IL6 (105475680): interleukin-6 isoform X1 [K05405]
IL12A (105488536): interleukin-12 subunit alpha [K05406]
105468574: C-C motif chemokine 3-like [K05408]
CCL3 (105485104): C-C motif chemokine 3 [K05408]
TICAM2 (105499997): TRIF-related adaptor molecule [K05409]
TBK1 (105473459): serine/threonine-protein kinase TBK1 [K05410; EC 2.7.11.10]
IRF3 (105497189): interferon regulatory factor 3 isoform X1 [K05411]
IFNA21 (105465888): LOW QUALITY PROTEIN: interferon alpha-21 [K05414]
105498418: interferon alpha-1/13-like [K05414]
IFNA8 (105498422): interferon alpha-8 [K05414]
IFNA6 (105498424): interferon alpha-6 [K05414]
105498425: interferon alpha-1/13 [K05414]
105498426: interferon alpha-2 [K05414]
105498430: interferon alpha-4 [K05414]
IFNB1 (105465886): interferon beta [K05415]
IL12B (105482347): interleukin-12 subunit beta [K05425]
IL18 (105493609): interleukin-18 [K05482]
105471157: growth-regulated alpha protein-like [K05505]
105477292: uncharacterized protein LOC105477292 [K05505]
CXCL1 (105477297): growth-regulated alpha protein [K05505]
105477387: C-X-C motif chemokine 3-like [K05505]
NFE2L2 (105483176): nuclear factor erythroid 2-related factor 2 isoform X1 [K05638]
ABCA1 (105481013): ATP-binding cassette sub-family A member 1 isoform X1 [K05641]
ABCG1 (105472590): ATP-binding cassette sub-family G member 1 isoform X1 [K05679]
SRC (105496309): proto-oncogene tyrosine-protein kinase Src isoform X1 [K05704; EC 2.7.10.2]
PTK2 (105488506): focal adhesion kinase 1 [K05725; EC 2.7.10.2]
VAV2 (105471878): guanine nucleotide exchange factor VAV2 isoform X1 [K05730]
VAV1 (105484575): proto-oncogene vav [K05730]
VAV3 (105489209): guanine nucleotide exchange factor VAV3 isoform X1 [K05730]
TICAM1 (105485089): TIR domain-containing adapter molecule 1 [K05842]
LYN (105482277): tyrosine-protein kinase Lyn isoform X1 [K05854; EC 2.7.10.2]
PLCB3 (105469511): 1-phosphatidylinositol 4,5-bisphosphate phosphodiesterase beta-3 [K05858; EC 3.1.4.11]
PLCB4 (105481530): 1-phosphatidylinositol 4,5-bisphosphate phosphodiesterase beta-4 isoform X1 [K05858; EC 3.1.4.11]
PLCB1 (105481533): 1-phosphatidylinositol 4,5-bisphosphate phosphodiesterase beta-1 isoform X1 [K05858; EC 3.1.4.11]
PLCB2 (105492354): 1-phosphatidylinositol 4,5-bisphosphate phosphodiesterase beta-2 isoform X1 [K05858; EC 3.1.4.11]
CD36 (105475387): platelet glycoprotein 4 [K06259]
PPP3R1 (105465186): calcineurin subunit B type 1 isoform X1 [K06268]
PPP3R2 (105480992): calcineurin subunit B type 2 [K06268]
PDPK1 (105485792): 3-phosphoinositide-dependent protein kinase 1 isoform X3 [K06276; EC 2.7.11.1]
ICAM1 (105476548): intercellular adhesion molecule 1 [K06490]
SELE (105493033): selectin, endothelial cell [K06494]
SELP (105493031): P-selectin isoform X1 [K06496]
VCAM1 (105485470): vascular cell adhesion molecule 1 [K06527]
IKBKB (105476527): inhibitor of nuclear factor kappa-B kinase subunit beta isoform X1 [K07209; EC 2.7.11.10]
105471007: LOW QUALITY PROTEIN: NF-kappa-B essential modulator-like [K07210]
IKBKE (105484842): inhibitor of nuclear factor kappa-B kinase subunit epsilon isoform X1 [K07211; EC 2.7.11.10]
CYP1A1 (105490958): cytochrome P450 1A1 [K07408; EC 1.14.14.1]
CYP2J2 (105495154): cytochrome P450 2J2 [K07418; EC 1.14.14.1, 1.14.14.73, 1.14.14.74, 1.14.14.75]
KRAS (105492133): GTPase KRas isoform X1 [K07827]
NRAS (105479146): GTPase NRas [K07828]
RAP1B (105473408): ras-related protein Rap-1b [K07836]
NOX1 (105499300): NADPH oxidase 1 [K08008]
CYBA (105488833): cytochrome b-245, alpha polypeptide [K08009]
NCF2 (105484568): neutrophil cytosol factor 2 [K08010]
NCF1 (105466359): neutrophil cytosol factor 1 [K08011]
NCF4 (105464509): neutrophil cytosol factor 4 isoform X1 [K08012]
RXRA (105471885): retinoic acid receptor RXR-alpha isoform X1 [K08524]
RXRB (105474442): retinoic acid receptor RXR-beta isoform X1 [K08525]
RXRG (105492958): retinoic acid receptor RXR-gamma isoform X1 [K08526]
PPARG (105477726): peroxisome proliferator-activated receptor gamma [K08530]
CYCS (105475711): cytochrome c [K08738]
105477037: cytochrome c [K08738]
105477715: cytochrome c [K08738]
105485043: cytochrome c [K08738]
105486922: cytochrome c [K08738]
105487609: cytochrome c [K08738]
105491771: cytochrome c [K08738]
105495023: cytochrome c [K08738]
105495842: cytochrome c [K08738]
105497820: cytochrome c [K08738]
112428088: cytochrome c [K08738]
APOA1 (105476442): apolipoprotein A-I [K08757]
APOA4 (105476444): apolipoprotein A-IV [K08760]
OLR1 (105499926): oxidised low-density lipoprotein receptor 1 [K08763]
ERN1 (105468993): serine/threonine-protein kinase/endoribonuclease IRE1 isoform X1 [K08852; EC 2.7.11.1, 3.1.26.-]
EIF2AK3 (105496025): eukaryotic translation initiation factor 2-alpha kinase 3 [K08860; EC 2.7.11.1]
XBP1 (105487280): X box-binding protein 1 [K09027]
ATF6 (105498227): cyclic AMP-dependent transcription factor ATF-6 alpha [K09054]
POU2F3 (105476350): POU domain transcription factor, class 2 [K09364]
POU2F1 (105492987): POU domain transcription factor, class 2 [K09364]
POU2F2 (105495271): POU domain transcription factor, class 2 [K09364]
IRF7 (105494145): interferon regulatory factor 7 isoform X1 [K09447]
HSP90B1 (105497727): endoplasmin [K09487]
HSPA4 (105467260): heat shock 70kDa protein 4 [K09489]
HSPA5 (105463920): endoplasmic reticulum chaperone BiP [K09490; EC 5.6.1.10]
CXCL8 (105477300): interleukin-8 precursor [K10030]
TLR2 (105463507): toll-like receptor 2 [K10159]
TLR4 (105487117): toll-like receptor 4 precursor [K10160]
TLR6 (105487737): toll-like receptor 6 [K10169]
MIB1 (105465553): E3 ubiquitin-protein ligase MIB1 [K10645; EC 2.3.2.27]
MIB2 (105498332): E3 ubiquitin-protein ligase MIB2 isoform X1 [K10645; EC 2.3.2.27]
ERO1A (105481816): ERO1-like protein alpha [K10950; EC 1.8.4.-]
ARHGEF1 (105495278): rho guanine nucleotide exchange factor 1 [K12330]
LDLR (105486920): low-density lipoprotein receptor [K12473]
CCL5 (105485120): C-C motif chemokine 5 [K12499]
TANK (105483349): TRAF family member-associated NF-kappa-B activator [K12650]
PYCARD (105482961): apoptosis-associated speck-like protein containing a CARD [K12799]
NLRP3 (105474735): NACHT, LRR and PYD domains-containing protein 3 [K12800]
NOS3 (105474900): nitric oxide synthase, endothelial isoform X1 [K13242; EC 1.14.13.39]
APOB (105479859): apolipoprotein B-100 [K14462]
CCL2 (105485162): C-C motif chemokine 2 precursor [K14624]
NFATC2 (105470668): nuclear factor of activated T-cells, cytoplasmic 2 isoform X1 [K17332]
NFATC3 (105491383): nuclear factor of activated T-cells, cytoplasmic 3 isoform X1 [K17333]
ROCK2 (105486481): rho-associated protein kinase 2 isoform X1 [K17388; EC 2.7.11.39]
CYP2B6 (105495315): cytochrome P450 family 2 subfamily B6 [K17709; EC 1.14.14.-]
CYP2C93 (105470206): cytochrome P450 2C20-like [K17718; EC 1.14.14.1]
CYP2C8 (105470207): cytochrome P450 2C20 isoform X1 [K17718; EC 1.14.14.1]
105481168: cytochrome P450 2C20-like [K17718; EC 1.14.14.1]
CYP2C9 (105479916): cytochrome P450 2C9-like isoform X1 [K17719; EC 1.14.14.51, 1.14.14.52, 1.14.14.53, 1.14.14.-]
CYP2C19 (105479949): cytochrome P450 2C9 [K17719; EC 1.14.14.51, 1.14.14.52, 1.14.14.53, 1.14.14.-]
AGER (105497586): advanced glycosylation end product-specific receptor isoform X1 [K19722]
VLDLR (105491814): very low-density lipoprotein receptor [K20053]
CYBB (105463247): NADPH oxidase 2 [K21421; EC 1.-.-.-]
HSPA2 (105473696): heat shock-related 70 kDa protein 2 [K26598]

Name of this pathway: Lipid and atherosclerosis - Macaca nemestrina (pig-tailed macaque)
KEGG pathway mni05417
Class: Human Diseases > Cardiovascular disease

Atherosclerosis is a chronic inflammatory disease marked by a narrowing of the arteries from lipid-rich plaques present within the walls of arterial blood vessels. It represents the root cause of the majority of cardiovascular diseases (CVDs) and their complications, including conditions such as coronary artery disease, myocardial infarction and stroke.  An elevated level of low density lipoprotein (LDL) cholesterol constitutes a major risk factor for genesis of atherosclerosis. LDL can accumulate within the blood vessel wall and undergo modification by oxidation. Oxidized LDL (oxLDL) leads to endothelial dysfunction leading to expression of adhesion molecules and recruitment of monocyte in subendothelial space. The monocytes proliferate, differentiate into macrophages, and take up the lipoproteins, forming cholesterol-engorged "foam cells." With the time, the foam cells die, leaving a 'necrotic core' of crystalline cholesterol and cell debris. Smooth muscle cells proliferate and migrate into the region, laying down a protective cap over the lesion. Lectin-like oxidized low-density lipoprotein receptor-1 (LOX-1), which mediates the recognition and internalization of oxLDL, is involved in all of these events critical in the pathogenesis of atherosclerosis.
